MapMan bin: Protein homeostasis > ubiquitin-proteasome system > ubiquitin-fold protein conjugation > Cullin-based ubiquitylation complexes > CUL3-BTB E3 ubiquitin ligase complexes > scaffold component CUL3
Species: Triticum dicoccoides
Database: MapMan bin assignment (PLAZA 5.0)
Identifier: 19.2.2.8.2.1
Parent bin: Protein homeostasis > ubiquitin-proteasome system > ubiquitin-fold protein conjugation > Cullin-based ubiquitylation complexes > CUL3-BTB E3 ubiquitin ligase complexes

Genes assigned to this bin (4):
LOC119317857, LOC119366127, TRIDC2AG072970, LOC119321309
